XMP biosynthesis via salvage pathway in Komagataeibacter europaeus

Class: Purine metabolism. Proteins placed by automatic annotation (unreviewed entries).

Sub-pathway: XMP from xanthine
Step 1 of 1: xanthine phosphoribosyltransferase (EC 2.4.2.22); hypoxanthine phosphoribosyltransferase (EC 2.4.2.8). Genes: gpt (KOEU_35620, A0A0M0ECI2)
  XMP + diphosphate = xanthine + 5-phospho-alpha-D-ribose 1-diphosphate [RHEA:10800]
  IMP + diphosphate = hypoxanthine + 5-phospho-alpha-D-ribose 1-diphosphate [RHEA:17973]
  GMP + diphosphate = guanine + 5-phospho-alpha-D-ribose 1-diphosphate [RHEA:25424]
